Selenocysteinyl-tRNA(Sec) biosynthesis in Leptotrichia shahii

Class: Aminoacyl-tRNA biosynthesis. Proteins placed by automatic annotation (unreviewed entries).

Sub-pathway: L-seryl-tRNA(Sec) from L-serine and tRNA(Sec)
Step 1 of 1: serine--tRNA ligase (EC 6.1.1.11). Genes: serS (JCM16776_1751, A0A510JQ74)
  tRNA(Ser) + L-serine + ATP = L-seryl-tRNA(Ser) + AMP + diphosphate + H(+) [RHEA:12292]
  tRNA(Sec) + L-serine + ATP = L-seryl-tRNA(Sec) + AMP + diphosphate + H(+) [RHEA:42580]
